Inositol phosphate metabolism - Fictibacillus enclensis
KEGG pathway fec00562
Organism: Fictibacillus enclensis (Prokaryotes > Bacteria > Bacilli > Fictibacillus)
Genes are placed on KEGG's reference pathway by orthology. The organism may not use every step.
Only part of this genome's gene assignments is listed here.
Class: Metabolism > Carbohydrate metabolism

[Reactions]
  1D-myo-Inositol 3-phosphate => myo-Inositol. 1D-myo-Inositol 3-phosphate + H2O <=> myo-Inositol + Orthophosphate (R01187, EC 3.1.3.25). Catalysed by myo-inositol-1(or 4)-monophosphatase: QNH15_10375.
  Inositol 1-phosphate => myo-Inositol. Inositol 1-phosphate + H2O <=> myo-Inositol + Orthophosphate (R01185, EC 3.1.3.25). Catalysed by myo-inositol-1(or 4)-monophosphatase: QNH15_10375.
  myo-Inositol <=> 2,4,6/3,5-Pentahydroxycyclohexanone. myo-Inositol + NAD+ <=> 2,4,6/3,5-Pentahydroxycyclohexanone + NADH + H+ (R01183, EC 1.1.1.18). Catalysed by myo-inositol 2-dehydrogenase / D-chiro-inositol 1-dehydrogenase: QNH15_01825.
  2,4,6/3,5-Pentahydroxycyclohexanone <=> 3D-3,5/4-Trihydroxycyclohexane-1,2-dione. 2,4,6/3,5-Pentahydroxycyclohexanone <=> 3D-3,5/4-Trihydroxycyclohexane-1,2-dione + H2O (R02782, EC 4.2.1.44). Catalysed by inosose dehydratase: iolE (QNH15_01820).
  2-Deoxy-5-keto-D-gluconic acid => 2-Deoxy-5-keto-D-gluconic acid 6-phosphate. 2-Deoxy-5-keto-D-gluconic acid + ATP <=> 2-Deoxy-5-keto-D-gluconic acid 6-phosphate + ADP (R05661, EC 2.7.1.92). Catalysed by 5-dehydro-2-deoxygluconokinase: iolC (QNH15_01805).
  2-Deoxy-5-keto-D-gluconic acid 6-phosphate => Glycerone phosphate + 3-Oxopropanoate. 2-Deoxy-5-keto-D-gluconic acid 6-phosphate <=> 3-Oxopropanoate + Glycerone phosphate (R05378, EC 4.1.2.29). Catalysed by 6-phospho-5-dehydro-2-deoxy-D-gluconate aldolase: fba (QNH15_01815).
  3-Oxopropanoate => Acetyl-CoA. 3-Oxopropanoate + CoA + NAD+ <=> Acetyl-CoA + CO2 + NADH + H+ (R00705, EC 1.2.1.18, 1.2.1.27). Catalysed by malonate-semialdehyde dehydrogenase (acetylating) / methylmalonate-semialdehyde dehydrogenase: QNH15_01795.
  3-Oxopropanoate => Acetyl-CoA. 3-Oxopropanoate + CoA + NADP+ <=> Acetyl-CoA + CO2 + NADPH + H+ (R00706, EC 1.2.1.18). Catalysed by malonate-semialdehyde dehydrogenase (acetylating) / methylmalonate-semialdehyde dehydrogenase: QNH15_01795.
  Glycerone phosphate => D-Glyceraldehyde 3-phosphate. D-Glyceraldehyde 3-phosphate <=> Glycerone phosphate (R01015, EC 5.3.1.1). Catalysed by triosephosphate isomerase (TIM): tpiA (QNH15_21125).
  myo-Inositol 4-phosphate => myo-Inositol. myo-Inositol 4-phosphate + H2O <=> myo-Inositol + Orthophosphate (R01186, EC 3.1.3.25). Catalysed by myo-inositol-1(or 4)-monophosphatase: QNH15_10375.
  1D-chiro-Inositol <=> 1-Keto-D-chiro-inositol. 1D-chiro-Inositol + NAD+ <=> 1-Keto-D-chiro-inositol + NADH + H+ (R09951, EC 1.1.1.369). Catalysed by myo-inositol 2-dehydrogenase / D-chiro-inositol 1-dehydrogenase: QNH15_01825.
